Pyrimidine biosynthesis in Sodaliphilus pleomorphus Oil-RF-744-WCA-WT-10

Genome GCF_009676955.1 (Bacteroidota); 8 of 10 orthologous groups present.

- PyrB, Asparta (COG0540; Hte carbamoyltransferase, catalytic subunit): GF423_RS03220 (WP_154327025.1, 303 aa)
- AllB, Dihydroorotase (COG0044; EC 3.5.2.3): GF423_RS09700 (WP_154328169.1, 436 aa)
- PyrD, Dihydroorotate dehydrogenase (COG0167; EC 1.3.5.2): GF423_RS02485 (WP_154326887.1, 304 aa)
- PyrE, Orotate phosphoribosyltransferase (COG0461; EC 2.4.2.10): GF423_RS03850 (WP_154327139.1, 215 aa)
- PyrF, Orotidine-5'-phosphate decarboxylase (COG0284; EC 4.1.1.23): GF423_RS13880 (WP_154328917.1, 271 aa)
- Adk, Adenylate kinase (COG0563; EC 2.7.4.3): GF423_RS08025 (WP_154327853.1, 191 aa)
- PyrH, Uridylate kinase (COG0528; EC 2.7.4.22): GF423_RS05995 (WP_154327500.1, 242 aa)
- PyrG, CTP synthase (UTP-ammonia lyase) (COG0504; EC 6.3.4.2): GF423_RS10730 (WP_154328354.1, 543 aa)
Not found in this genome: PyrC (COG0418), Ndk (COG0105)
